Photosynthesis > photophosphorylation > cytochrome b6/f complex > assembly > CCB cytochrome b6 maturation system (system IV) > assembly factor (CCB1)
Tarenaya hassleriana, MapMan bin assignment (PLAZA 5.0)

Identifier: 1.1.2.9.1.1
Parent bin: Photosynthesis > photophosphorylation > cytochrome b6/f complex > assembly > CCB cytochrome b6 maturation system (system IV)

Genes assigned to this bin (2):
- THA.LOC104805299
- THA.LOC104825656
